Menaquinone biosynthesis in Bifidobacterium criceti

Class: Quinol/quinone metabolism. Proteins placed by automatic annotation (unreviewed entries).

Sub-pathway: menaquinol from 1,4-dihydroxy-2-naphthoate
Step 1 of 2: 1,4-dihydroxy-2-naphthoate polyprenyltransferase (EC 2.5.1.74). Genes: menA (B1526_0595, A0A2A2EHF8)
  an all-trans-polyprenyl diphosphate + 1,4-dihydroxy-2-naphthoate + H(+) = a 2-demethylmenaquinol + CO2 + diphosphate [RHEA:26478]
